EMBL GEMs Domibacillus tundrae PAMC 80007, a genome-scale metabolic model of Domibacillus tundrae PAMC 80007: subsystems with one or two reactions
The model file names no subsystems; reactions are grouped by the subsystem or pathway that their identifiers have in BiGG, VMH, KEGG or MetaCyc, so a group may be only a fragment of its pathway.

Ubiquinone and other terpenoid-quinone biosynthesis
- 2-Oxoglutarate + H+ + Isochorismate -> 2-Succinyl-6-hydroxy-2,4-cyclohexadiene-1-carboxylate + CO2 + Pyruvate in the cytosol. 2 succinyl 6 hydroxy 2 4 cyclohexadiene 1 carboxylate synthase (EC 2.2.1.9, 2.5.1.64, 4.1.1.71), encoded by WP_046178508.1.

Benzoate degradation
- CoA + 3-Oxoadipyl-CoA -> Acetyl-CoA + Succinyl-CoA in the cytosol. 3-oxoadipyl-CoA thiolase (EC 2.3.1.174), encoded by WP_046180117.1.

Urea cycle and metabolism of amino groups
- 4-Aminobutanal + H2O + NADP+ -> 4-Aminobutanoate + 2 H+ + NADPH in the cytosol. 4-Aminobutyraldehyde:NAD+ oxidoreductase (EC 1.2.1.3), encoded by WP_046180912.1.

Carbohydrate Metabolism
- (S)-2-Acetolactate + H+ -> CO2 + R Acetoin in the cytosol. Acetolactate decarboxylase (EC 4.1.1.5), no gene assigned.

Vitamins & Cofactor Biosynthesis
- Acyl carrier protein + H2O -> Apoprotein + H+ + Pantetheine 4'-phosphate in the cytosol. [acyl-carrier-protein] phosphodiesterase (EC 3.1.4.14), encoded by WP_046179499.1.

Vitamins and Cofactor Biosynthesis
- CoA + H2O -> 2 H+ + Pantetheine 4'-phosphate + Adenosine 3',5'-bisphosphate in the cytosol. Acyl Carrier Protein Synthase (EC 3.6.1.-), encoded by WP_046181038.1.
- D-4'-Phosphopantothenate + CTP + L-Cysteine -> N-((R)-4-Phosphopantothenoyl)-L-cysteine + CDP + H+ + Phosphate in the cytosol. Phosphopantothenate-cysteine ligase (EC 6.3.2.5), encoded by WP_046181068.1.

Propanoate metabolism
- ATP + CoA + Propionate (n-C3:0) -> AMP + Propanoyl-CoA + Diphosphate in the cytosol. Acetyl-CoA synthase (propionate) (EC 6.2.1.17), encoded by WP_046178557.1.
- ATP + Bicarbonate + Propanoyl-CoA -> ADP + H+ + (S)-Methylmalonyl-CoA + Phosphate in the cytosol. Propionyl-CoA carboxylase (EC 6.4.1.3), encoded by WP_046180443.1.

Alternate Carbon, Butanediol Metabolism
- CoA + NAD+ + R Acetoin -> Acetaldehyde + Acetyl-CoA + H+ + NADH in the cytosol. Acetoin dehydrogenase, encoded by WP_046178554.1 and WP_046178555.1 and WP_046178556.1.

Pyruvate Met
- Acetyl phosphate + H2O -> Acetate + H+ + Phosphate in the cytosol. Acylphosphatase (2) (EC 3.6.1.7), encoded by WP_046179487.1.

Purine metabolism (De novo)
- 5-amino-1-(5-phospho-D-ribosyl)imidazole + ATP + CO2 + H2O -> 5-amino-1-(5-phospho-D-ribosyl)imidazole-4-carboxylate + ADP + 2 H+ + Phosphate in the cytosol. Phosphoribosylaminoimidazole carboxylase  ATP dependent, encoded by WP_046180187.1 and WP_046180188.1.

Stickland Reaction
- 2-Oxoglutarate + D-Alanine <-> D-Glutamate + Pyruvate in the cytosol. D-alanine transaminase (EC 2.6.1.21), encoded by WP_046179112.1.

Glycerolipid metabolism
- D-Glyceraldehyde + H+ + NADPH -> Glycerol + NADP+ in the cytosol. Alcohol dehydrogenase  glycerol  NADP (EC 1.1.1.72), encoded by WP_046178387.1 or WP_046180829.1.
- D-Glyceraldehyde + H2O + NAD+ -> (R)-Glycerate + 2 H+ + NADH in the cytosol. D-Glyceraldehyde dehydrogenase (EC 1.2.1.3), encoded by WP_046178243.1 or WP_046180912.1 or WP_082091501.1.

Redox Metabolism
- Formaldehyde + H2O + NAD+ -> Formate + 2 H+ + NADH in the cytosol. Aldehyde dehydrogenase  formaldehyde  NAD (EC 1.2.1.46), encoded by WP_046178243.1 or WP_082091501.1.

Purine metabolism
- Allantoin [extracellular space] + H+ [extracellular space] <-> Allantoin [cytosol] + H+ [cytosol]. Allantoin transport in via proton symport, encoded by WP_046179105.1.
- ATP + IDP -> ADP + ITP in the cytosol. Nucleoside diphosphate kinase  ATPIDP (EC 2.7.4.6), encoded by WP_046180501.1.

ATP-driven transport
- ATP [cytosol] + H2O [cytosol] + L-Arginine [extracellular space] -> ADP [cytosol] + L-Arginine [cytosol] + H+ [cytosol] + Phosphate [cytosol]. L-arginine transport via ABC system (EC 3.6.3.21), encoded by WP_046179554.1 and WP_046179555.1 and WP_046179753.1.

Glycine, serine and threonine metabolism
- Betaine aldehyde + H2O + NAD+ -> Glycine betaine + 2 H+ + NADH in the cytosol. Betaine-aldehyde dehydrogenase (EC 1.2.1.8), encoded by WP_082091501.1.
- Glycine + H+ + Lipoylprotein -> CO2 + S Aminomethyldihydrolipoylprotein in the cytosol. Glycine-cleavage complex (EC 1.4.4.2), no gene assigned.

Alternate Carbon and Nitrogen source, Amines and Polyamines Metabolism
- Betaine aldehyde + H2O + NADP+ -> Glycine betaine + 2 H+ + NADPH in the cytosol. Betaine-aldehyde dehydrogenase (EC 1.2.1.8), encoded by WP_082091501.1.

Cellulose Metabolism
- Phosphate + Cellobiose <-> D-Glucose 1-phosphate + D-Glucose in the cytosol. Cellobiose phosphorylase (EC 2.4.1.20), no gene assigned.

Other Amino Acid Metabolism
- Choline + NAD+ -> Betaine aldehyde + H+ + NADH in the cytosol. Choline dehydrogenase (EC 1.1.1.1), encoded by WP_046180047.1 or WP_082091606.1.
- D-Alanine + H2O + O2 -> Hydrogen peroxide + Ammonium + Pyruvate in the cytosol. D amino acid oxidase (EC 1.4.3.3), encoded by WP_082091618.1.

Other function
- Choline + FAD -> Betaine aldehyde + FADH2 in the cytosol. Choline dehydrogenase  FAD dependent (EC 1.1.99.1), encoded by WP_046179495.1.

Folate biosynthesis
- Dihydroneopterin -> Glycolaldehyde + 2 Amino 4 hydroxy 6 hydroxymethyl 7 8 dihydropteridine in the cytosol. Dihydroneopterin aldolase, encoded by WP_046181275.1.
- 4-Aminobenzoate + 2 Amino 4 hydroxy 6 hydroxymethyl 7 8 dihydropteridine -> Dihydropteroate + H2O in the cytosol. Dihydropteroate synthase, encoded by WP_046181276.1.

Riboflavin metabolism
- GTP + 3 H2O -> Formate + 2 H+ + Diphosphate + 2 5 Diamino 6 hydroxy 4 5 phosphoribosylamino pyrimidine in the cytosol. GTP cyclohydrolase II, encoded by WP_046180917.1.
- H+ + H2O + 2 5 Diamino 6 hydroxy 4 5 phosphoribosylamino pyrimidine -> 5-Amino-6-(5'-phosphoribosylamino)uracil + Ammonium in the cytosol. Diaminohydroxyphosphoribosylaminopyrimidine deaminase, encoded by WP_046180919.1.

Pyrimidine catabolism
- 5,6-dihydrouracil + NADP+ <-> H+ + NADPH + Uracil in the cytosol. Dihydrouracil dehydrogenase (NADP) (EC 1.3.1.2), encoded by WP_046179107.1.

Methane metabolism
- Formate + NAD+ -> CO2 + NADH in the cytosol. Formate dehydrogenase (EC 1.2.1.2), encoded by (WP_046180156.1 and WP_046180283.1) or (WP_046180156.1 and WP_082091475.1).

Phosphate and sulfur
- O2 + Taurine + Flavin mononucleotide reduced -> FMN + H+ + H2O + Sulfite + Aminoacetaldehyde in the cytosol. FMN dependent monooxygenase  taurine, no gene assigned.
- 4 H+ + 3 NADPH + Sulfite -> 3 H2O + Hydrogen sulfide + 3 NADP+ in the cytosol. Sulfite reductase  NADPH2 (EC 1.8.1.2), encoded by WP_046178400.1 or WP_046178401.1.

Respiratory chain
- NADP+ + Reduced ferredoxin <-> H+ + NADPH + Oxidized ferredoxin in the cytosol. FRDO (EC 1.18.1.2), no gene assigned.

Galactose metabolism
- Alpha-D-Galactose 1-phosphate + H+ + UTP <-> Diphosphate + UDPgalactose in the cytosol. Galactose 1 phosphate uridylyltransferase (EC 2.7.7.64), encoded by WP_046179556.1.
- H2O + Raffinose -> D-Galactose + Sucrose in the cytosol. Raffinose galactohydrolase (EC 3.2.1.22), encoded by WP_046180812.1.

One carbon pool by folate
- 5,6,7,8-Tetrahydrofolate + S Aminomethyldihydrolipoylprotein -> 5,10-Methylenetetrahydrofolate + Ammonium + Dihydrolipolprotein in the cytosol. Glycine cleavage complex (EC 2.1.2.10), no gene assigned.

Putative Transporters
- 4-Aminobutanoate [cytosol] + L-Glutamate [extracellular space] <-> L-Glutamate [cytosol] + 4-Aminobutanoate [extracellular space]. 4-aminobutyrate/glutamate antiport, no gene assigned.

Butanoate metabolism
- CO2 + H2O <-> H+ + Bicarbonate in the cytosol. HCO3 equilibration reaction (EC 4.2.1.1), encoded by WP_046179433.1 (can also be spontaneous).

Terpenoid backbone biosynthesis
- Hydroxymethylglutaryl CoA -> Acetoacetate + Acetyl-CoA in the cytosol. Hydroxymethylglutaryl-CoA lyase (EC 4.1.3.4), encoded by WP_046180071.1.

Central Metabolism
- Myo-Inositol + NAD+ -> H+ + NADH + 2-Inosose in the cytosol. Inositol 2-dehydrogenase (EC 1.1.1.18), encoded by WP_046178281.1 or WP_046178286.1.
- Acetoacetate + Succinyl-CoA -> Acetoacetyl-CoA + Succinate in the cytosol. 3-oxoacid CoA-transferase (Succinyl-CoA: acetoacetate) (EC 2.8.3.5), encoded by WP_046180114.1 or (WP_046180114.1 and WP_046180115.1).

Channel-type facilitator
- Potassium [cytosol] + H+ [extracellular space] -> H+ [cytosol] + Potassium [extracellular space]. Potassium transport out via proton antiport, encoded by WP_046178475.1 or WP_046178476.1 or WP_046178478.1 or WP_046178479.1 or WP_046178480.1 or WP_046178481.1.

Starch and sucrose metabolism
- H2O + Maltose -> 2 D-Glucose in the cytosol. Alpha glucosidase (EC 3.2.1.20), encoded by WP_046180732.1.

Photosynthesis
- H+ + NADPH + 0.5 O2 -> H2O + NADP+ in the cytosol. Mehler reaction (EC 1.6.3.2), encoded by WP_046181040.1.

1 2 Propanediol Catabolism
- CoA + NAD+ + Propanal <-> H+ + NADH + Propanoyl-CoA in the cytosol. Methylmalonate-semialdehyde dehydrogenase (propanol) (EC 1.2.1.87), no gene assigned.

Nicotinate and nicotinamide metabolism
- H+ + Nicotinate + 5-Phospho-alpha-D-ribose 1-diphosphate -> Nicotinate D-ribonucleotide + Diphosphate in the cytosol. NAPRTase (EC 2.4.2.11), encoded by WP_046181136.1.

Biomass and maintenance functions
- ATP + H2O -> ADP + H+ + Phosphate in the cytosol. Nucleoside-triphosphatase (ATP) (EC 3.6.4.9), encoded by WP_046178751.1 or WP_046181076.1 or WP_046181280.1.
- ATP + H2O -> ADP + H+ + Phosphate in the cytosol. ATP maintenance requirement (EC 3.6.1.15, 3.6.1.3, 3.6.1.5), spontaneous (no gene).

Gluconeogenesis
- H+ + Pyruvate + Lipoamide -> CO2 + S-Acetyldihydrolipoamide in the cytosol. Pyruvate dehydrogenase (lipoamide) (EC 1.2.4.1), no gene assigned.
- CoA + S-Acetyldihydrolipoamide <-> Acetyl-CoA + Dihydrolipoamide in the cytosol. Pyruvate dehydrogenase (dihydrolipoamide) reversible (EC 2.3.1.12), no gene assigned.

Respiration
- ATP + Diphosphate -> ADP + Inorganic triphosphate in the cytosol. Polyphosphate kinase, encoded by WP_046179717.1 or WP_082091490.1.
- ATP + Phosphate -> ADP + Diphosphate in the cytosol. Polyphosphate kinase, encoded by WP_082091490.1.

Starch metabolism
- 399 H2O + Pullulan (n=1200 repeat units, alpha-1,4 and alph-1,6 bounds) -> 400 Maltotriose in the extracellular space. Pullulane hydrolysis by alpha-1,6 pullulanase and ?, encoded by WP_046178540.1.

Raffinose Metabolism
- H2O + Raffinose -> D-Fructose + Melibiose in the cytosol. Raffinose hydrolyzing enzyme (EC 3.2.1.26), encoded by WP_046180853.1.

Nucleotides
- ATP + H+ + Sulfate -> Adenosine 5'-phosphosulfate + Diphosphate in the cytosol. Sulfate adenylyltransferase (EC 2.7.7.4), encoded by WP_046180247.1.

Secondary transporters
- H+ [extracellular space] + D-Sorbitol [extracellular space] -> H+ [cytosol] + D-Sorbitol [cytosol]. D sorbitol transport in via proton symport, no gene assigned.

Oxidoreduction of electron transfer metabolites
- H+ + NADPH + Succinyl-CoA <-> CoA + NADP+ + Succinic semialdehyde in the cytosol. Succinyl-coA reductase (NADPH) (EC 1.2.1.76), encoded by WP_046178912.1.

SUCC transport
- ATP [cytosol] + H2O [cytosol] + Succinate [extracellular space] -> ADP [cytosol] + H+ [cytosol] + Phosphate [cytosol] + Succinate [cytosol]. Succinate transport via ABC system, encoded by WP_046180067.1.

Cofactor and Prosthetic Group Metabolism
- Hydrogen peroxide + Reduced thioredoxin -> 2 H2O + Oxidized thioredoxin in the cytosol. Hydrogen peroxide reductase (thioredoxin) (EC 1.11.1.16), encoded by (WP_046174009.1 and WP_082091645.1) or (WP_046178267.1 and WP_046179704.1) or (WP_046180472.1 and WP_082091645.1).

Thiamine metabolism
- H2O + Thiamin -> 4-Amino-5-hydroxymethyl-2-methylpyrimidine + 4-Methyl-5-(2-hydroxyethyl)-thiazole + H+ in the cytosol. Thiaminase (EC 3.5.99.2), encoded by WP_046179363.1.

Tryptophan metabolism
- 2-Oxoglutarate + L-Tryptophan <-> L-Glutamate + Indolepyruvate in the cytosol. Tryptophan transaminase (EC 2.6.1.27), encoded by WP_046179845.1 or WP_046180793.1.

Aminosugar metabolism
- H2O + UDP-N-acetyl-D-glucosamine -> N-Acetyl-D-mannosamine + H+ + UDP in the cytosol. UDP-N-acetyl-D-glucosamine 2-epimerase (Hydrolysis) (EC 5.1.3.7), encoded by WP_046179045.1.

UREA CYCLE
- 2 H+ + H2O + Urea -> CO2 + 2 Ammonium in the cytosol. Urease (EC 3.5.1.5), encoded by (WP_046180097.1 and WP_046180098.1 and WP_046180099.1) or (WP_046180097.1 and WP_046180098.1 and WP_046180099.1 and WP_046180100.1 and WP_046180101.1 and WP_046180102.1 and WP_082091534.1).